Organism: Clostridium liquoris. Proteins placed by automatic annotation (unreviewed entries).

Sub-pathway: 7,8-dihydroneopterin triphosphate from GTP
Step 1 of 1: GTP cyclohydrolase I (EC 3.5.4.16). Genes: folE (CLLI_20770, A0A2T0B275)
  GTP + H2O = 7,8-dihydroneopterin 3'-triphosphate + formate + H(+) [RHEA:17473]

Pathway: 7,8-dihydroneopterin triphosphate biosynthesis (cofactor biosynthesis) in Clostridium liquoris.
